# Terpenoid backbone biosynthesis - Candidatus Nitrosocosmicus franklandianus
KEGG pathway nfn00900
Organism: Candidatus Nitrosocosmicus franklandianus (Prokaryotes > Archaea > Nitrososphaerota > Nitrosocosmicus)
Genes are placed on KEGG's reference pathway by orthology. The organism may not use every step.
Class: Metabolism > Metabolism of terpenoids and polyketides

Terpenoids, also known as isoprenoids, are a large class of natural products consisting of isoprene (C5) units. There are two biosynthetic pathways, the mevalonate pathway and the non-mevalonate pathway or the MEP/DOXP pathway, for the terpenoid building blocks: isopentenyl diphosphate (IPP) and dimethylallyl diphosphate (DMAPP). The action of prenyltransferases then generates higher-order building blocks: geranyl diphosphate (GPP), farsenyl diphosphate (FPP), and geranylgeranyl diphosphate (GGPP), which are the precursors of monoterpenoids (C10), sesquiterpenoids (C15), and diterpenoids (C20), respectively. Condensation of these building blocks gives rise to the precursors of sterols (C30) and carotenoids (C40). The MEP/DOXP pathway is absent in higher animals and fungi, but in green plants the MEP/DOXP and mevalonate pathways co-exist in separate cellular compartments. The MEP/DOXP pathway, operating in the plastids, is responsible for the formation of essential oil monoterpenes and linalyl acetate, some sesquiterpenes, diterpenes, and carotenoids and phytol. The mevalonate pathway, operating in the cytosol, gives rise to triterpenes, sterols, and most sesquiterpenes.

C5 isoprenoid biosynthesis, mevalonate pathway, archaea (module M00849, complete in this genome)
(1) Acetyl-CoA <=> Acetoacetyl-CoA. 2 Acetyl-CoA <=> CoA + Acetoacetyl-CoA (R00238, EC 2.3.1.9). Catalysed by acetyl-CoA C-acetyltransferase: NFRAN_1853, NFRAN_3161.
(2) Acetoacetyl-CoA + Acetyl-CoA => (S)-3-Hydroxy-3-methylglutaryl-CoA. (S)-3-Hydroxy-3-methylglutaryl-CoA + CoA <=> Acetyl-CoA + H2O + Acetoacetyl-CoA (R01978, EC 2.3.3.10). Catalysed by hydroxymethylglutaryl-CoA synthase: pksG (NFRAN_0240).
(3) (S)-3-Hydroxy-3-methylglutaryl-CoA <=> (R)-Mevalonate. (R)-Mevalonate + CoA + 2 NAD+ <=> (S)-3-Hydroxy-3-methylglutaryl-CoA + 2 NADH + 2 H+ (R02081, EC 1.1.1.88). Catalysed by hydroxymethylglutaryl-CoA reductase: hmgA (NFRAN_1757).
(4) (R)-Mevalonate => (R)-5-Phosphomevalonate. ATP + (R)-Mevalonate <=> ADP + (R)-5-Phosphomevalonate (R02245, EC 2.7.1.36). Catalysed by mevalonate kinase: NFRAN_2920.
(5) (R)-5-Phosphomevalonate => trans-Anhydromevalonate 5-phosphate. (R)-5-Phosphomevalonate <=> trans-Anhydromevalonate 5-phosphate + H2O (R12894, EC 4.2.1.182). Catalysed by phosphomecalonate degydratase small subunit: NFRAN_0896; phosphomecalonate degydratase large subunit: NFRAN_0895.
(6) trans-Anhydromevalonate 5-phosphate => Isopentenyl phosphate. trans-Anhydromevalonate 5-phosphate <=> Isopentenyl phosphate + CO2 (R12895, EC 4.1.1.126). Catalysed by flavin prenyltransferase: bsdB (NFRAN_0734); anhydromevalonate phosphate decarboxylase: NFRAN_0939.
(7) From the product of step 3: (R)-Mevalonate => (R)-Mevalonate 3-phosphate. Reaction R10779. No gene is listed for this step.
(8) (R)-Mevalonate 3-phosphate => (R)-Mevalonate 3,5-bisphosphate. Reaction R10780. No gene is listed for this step.
(9) (R)-Mevalonate 3,5-bisphosphate => Isopentenyl phosphate. Reaction R10781. No gene is listed for this step.
(10) Isopentenyl phosphate => Isopentenyl diphosphate. ATP + Isopentenyl phosphate <=> ADP + Isopentenyl diphosphate (R10093, EC 2.7.4.26). Catalysed by isopentenyl phosphate kinase: NFRAN_2921.
(11) Isopentenyl diphosphate <=> Dimethylallyl diphosphate (R01123, EC 5.3.3.2). Catalysed by isopentenyl-diphosphate Delta-isomerase: fni (NFRAN_2922).

C10-C20 isoprenoid biosynthesis, bacteria (module M00364, complete in this genome)
(1) Dimethylallyl diphosphate + Isopentenyl diphosphate => Geranyl diphosphate. Dimethylallyl diphosphate + Isopentenyl diphosphate <=> Diphosphate + Geranyl diphosphate (R01658, EC 2.5.1.1). Catalysed by geranylgeranyl diphosphate synthase, type I: NFRAN_2923.
(2) Geranyl diphosphate + Isopentenyl diphosphate => trans,trans-Farnesyl diphosphate. Geranyl diphosphate + Isopentenyl diphosphate <=> Diphosphate + trans,trans-Farnesyl diphosphate (R02003, EC 2.5.1.10). Catalysed by geranylgeranyl diphosphate synthase, type I: NFRAN_2923.
(3) trans,trans-Farnesyl diphosphate + Isopentenyl diphosphate => Geranylgeranyl diphosphate. trans,trans-Farnesyl diphosphate + Isopentenyl diphosphate <=> Diphosphate + Geranylgeranyl diphosphate (R02061, EC 2.5.1.29). Catalysed by geranylgeranyl diphosphate synthase, type I: NFRAN_2923.

Further reactions
* trans,trans-Farnesyl diphosphate => all-trans-Octaprenyl diphosphate. trans,trans-Farnesyl diphosphate + 5 Isopentenyl diphosphate <=> all-trans-Octaprenyl diphosphate + 5 Diphosphate (R09248, EC 2.5.1.90). Catalysed by octaprenyl-diphosphate synthase: ispB (NFRAN_0401).
* Geranylgeranyl diphosphate => tritrans,heptacis-Undecaprenyl diphosphate. Geranylgeranyl diphosphate + 7 Isopentenyl diphosphate <=> 7 Diphosphate + tritrans,heptacis-Undecaprenyl diphosphate (R09730, EC 2.5.1.89). Catalysed by tritrans,polycis-undecaprenyl-diphosphate synthase [geranylgeranyl-diphosphate specific]: uppS (NFRAN_0752).

Modules complete in this genome
* C10-C20 isoprenoid biosynthesis, bacteria (M00364)
* C10-C20 isoprenoid biosynthesis, archaea (M00365)
* C5 isoprenoid biosynthesis, mevalonate pathway, archaea (M00849)
